One subsystem of EMBL GEMs Mobilicoccus pelagius NBRC 104925, a genome-scale metabolic model of Mobilicoccus pelagius NBRC 104925: 37 reactions and 14 genes.
The model file names no subsystems; reactions are grouped by the subsystem or pathway that their identifiers have in BiGG, VMH, KEGG or MetaCyc, so a group may be only a fragment of its pathway.

1. Arsenate reductase, EC 1.20.4.1
   Arsenate + 2 Reduced glutathione -> Arsenite + Oxidized glutathione + H2O  (cytosol)
   Genes: WP_009760520.1

2. Chloride transport out via proton antiport (2:1) (periplasm)
   H+ [cytosol] + 2 Chloride [periplasm] -> 2 Chloride [cytosol] + H+ [periplasm]

3. Glycosyl transferase
   Enterochelin + UDPglucose -> H+ + UDP + Enterobactin monoglycosylated  (cytosol)

4. Glycosyl transferase
   UDPglucose + Enterobactin monoglycosylated -> H+ + UDP + Salmochelin-S4  (cytosol)

5. Mercury (Hg+2) ABC transporter (periplasm)
   ATP [cytosol] + H2O [cytosol] + Hg2+ [cytosol] -> ADP [cytosol] + H+ [cytosol] + Phosphate [cytosol] + Hg2+ [periplasm]
   Genes: WP_040633798.1

6. Mercury (Hg+2) transport out via proton antiport (periplasm)
   Hg2+ [cytosol] + H+ [periplasm] -> H+ [cytosol] + Hg2+ [periplasm]
   Genes: WP_009481484.1

7. Magnesium (Mg+2) ABC transporter (ubtake, periplasm), EC 3.6.3.2
   ATP [cytosol] + H2O [cytosol] + Magnesium [periplasm] -> ADP [cytosol] + H+ [cytosol] + Magnesium [cytosol] + Phosphate [cytosol]
   Genes: WP_083841814.1

8. Molybdate transport via ABC system (periplasm), EC 3.6.3.29
   ATP [cytosol] + H2O [cytosol] + Molybdate [periplasm] -> ADP [cytosol] + H+ [cytosol] + Molybdate [cytosol] + Phosphate [cytosol]

9. Ammonia reversible transport (periplasm)
   Ammonium [periplasm] <-> Ammonium [cytosol]
   Genes: none (spontaneous)

10. Nickle (Ni+2) ABC transporter (periplasm), EC 3.6.3.24
   ATP [cytosol] + H2O [cytosol] + Nickel [cytosol] -> ADP [cytosol] + H+ [cytosol] + Phosphate [cytosol] + Nickel [periplasm]
   Genes: WP_040633798.1

11. Nickle (Ni+2) transport out via proton antiport (periplasm)
   Nickel [cytosol] + H+ [periplasm] -> H+ [cytosol] + Nickel [periplasm]
   Genes: WP_009481484.1 or WP_083841735.1

12. NO transport (diffusion)
   Nitric oxide [periplasm] <-> Nitric oxide [cytosol]
   Genes: none (spontaneous)

13. Salmochelin S4 Fe III transport via ABC system periplasm
   ATP [cytosol] + H2O [cytosol] + Salmochelin-S4-Fe-III [periplasm] -> ADP [cytosol] + H+ [cytosol] + Phosphate [cytosol] + Salmochelin-S4-Fe-III [cytosol]

14. Salmochelin S4 Fe III reduction Fe III unloading
   Reduced FMN + 2 Salmochelin-S4-Fe-III -> 2 Fe2+ + FMN + 2 H+ + 2 Salmochelin-S4  (cytosol)

15. Iron (Fe+2) transport out via proton antiport (periplasm)
   Fe2+ [cytosol] + H+ [periplasm] -> H+ [cytosol] + Fe2+ [periplasm]
   Genes: WP_009481484.1

16. Iron (II) transport via ABC system (periplasm)
   ATP [cytosol] + H2O [cytosol] + Fe2+ [periplasm] -> ADP [cytosol] + Fe2+ [cytosol] + H+ [cytosol] + Phosphate [cytosol]
   Genes: WP_083841737.1

17. Iron (+2) transport in via permease (no H+)
   Fe2+ [periplasm] -> Fe2+ [cytosol]
   Genes: WP_009482650.1

18. Salmochelin S4 transport secretion periplasm
   H+ [periplasm] + Salmochelin-S4 [periplasm] -> H+ [cytosol] + Salmochelin-S4 [extracellular space]

19. Sulfate transport via ABC system (periplasm), EC 3.6.3.25
   ATP [cytosol] + H2O [cytosol] + Sulfate [periplasm] -> ADP [cytosol] + H+ [cytosol] + Phosphate [cytosol] + Sulfate [cytosol]

20. Cadmium (Cd+2) ABC transporter (periplasm), EC 3.6.3.46
   ATP [cytosol] + Cadmium [cytosol] + H2O [cytosol] -> ADP [cytosol] + H+ [cytosol] + Phosphate [cytosol] + Cadmium [periplasm]
   Genes: WP_040633798.1

21. Cadmium (+2) transport in via permease (no H+)
   Cadmium [periplasm] -> Cadmium [cytosol]
   Genes: WP_009482650.1

22. Cadmium (Cd+2) transport out via proton antiport (periplasm)
   Cadmium [cytosol] + H+ [periplasm] -> H+ [cytosol] + Cadmium [periplasm]
   Genes: WP_009481484.1 or WP_083841735.1

23. Cobalt (Co+2) ABC transporter (periplasm)
   ATP [cytosol] + Co2+ [cytosol] + H2O [cytosol] -> ADP [cytosol] + H+ [cytosol] + Phosphate [cytosol] + Co2+ [periplasm]
   Genes: WP_040633798.1

24. Cobalt transport in via permease (no H+)
   Co2+ [periplasm] -> Co2+ [cytosol]
   Genes: WP_009482650.1

25. Cobalt (Co+2) transport out via proton antiport (periplasm)
   Co2+ [cytosol] + H+ [periplasm] -> H+ [cytosol] + Co2+ [periplasm]
   Genes: WP_009481484.1 or WP_083841735.1

26. Copper (Cu+2) ABC transporter (periplasm), EC 3.6.3.4
   ATP [cytosol] + Cu2+ [cytosol] + H2O [cytosol] -> ADP [cytosol] + H+ [cytosol] + Phosphate [cytosol] + Cu2+ [periplasm]
   Genes: WP_040633798.1

27. Copper transport in via permease (no H+)
   Cu2+ [periplasm] -> Cu2+ [cytosol]
   Genes: WP_009482650.1

28. Potassium ABC transporter (periplasm), EC 3.6.3.12
   ATP [cytosol] + H2O [cytosol] + Potassium [periplasm] -> ADP [cytosol] + H+ [cytosol] + Potassium [cytosol] + Phosphate [cytosol]
   Genes: WP_009483546.1 and WP_009483548.1 and WP_009483549.1

29. Potassium transport out via proton antiport (periplasm)
   Potassium [cytosol] + H+ [periplasm] -> H+ [cytosol] + Potassium [periplasm]
   Genes: WP_009482271.1

30. Potassium transport in via proton symport (periplasm)
   H+ [periplasm] + Potassium [periplasm] -> H+ [cytosol] + Potassium [cytosol]
   Genes: WP_009482095.1 or WP_009483273.1

31. Manganese (Mn+2) transport out via proton antiport (periplasm)
   Mn2+ [cytosol] + H+ [periplasm] -> H+ [cytosol] + Mn2+ [periplasm]
   Genes: WP_009481484.1 or WP_083841735.1

32. Manganese transport in via permease (no H+)
   Mn2+ [periplasm] -> Mn2+ [cytosol]
   Genes: WP_009482650.1

33. Nitrite transport in via proton symport, reversible (periplasm)
   H+ [periplasm] + Nitrite [periplasm] <-> H+ [cytosol] + Nitrite [cytosol]
   Genes: WP_009483727.1

34. Nitrate transport in via nitrite antiport (periplasm)
   Nitrite [cytosol] + Nitrate [periplasm] -> Nitrate [cytosol] + Nitrite [periplasm]
   Genes: WP_009483727.1

35. Zinc (Zn+2) ABC transporter, efflux (periplasm), EC 3.6.3.5
   ATP [cytosol] + H2O [cytosol] + Zinc [cytosol] -> ADP [cytosol] + H+ [cytosol] + Phosphate [cytosol] + Zinc [periplasm]
   Genes: WP_040633798.1

36. Zinc transport in via permease (no H+)
   Zinc [periplasm] -> Zinc [cytosol]
   Genes: WP_009482650.1

37. Zinc (Zn+2) transport out via proton antiport (periplasm)
   Zinc [cytosol] + H+ [periplasm] -> H+ [cytosol] + Zinc [periplasm]
   Genes: WP_009481484.1 or WP_083841735.1

Subsystem: Inorganic Ion Transport and Metabolism